Ubiquinone and other terpenoid-quinone biosynthesis in unclassified Muribaculaceae (metagenomic species pangenome msp_1560)
Subsystem of Gut microbiome atlas model msp_1560, a genome-scale metabolic model of unclassified Muribaculaceae (metagenomic species pangenome msp_1560). It holds 8 reactions.
The model file names no subsystems; reactions are grouped by the subsystem or pathway that their identifiers have in BiGG, VMH, KEGG or MetaCyc, so a group may be only a fragment of its pathway.

1. L-Tyrosine:2-oxoglutarate aminotransferase (rxn00527), EC 2.6.1.1, 2.6.1.1, 2.6.1.9, 2.6.1.5, 2.6.1.57, 2.6.1.9
   2-Oxoglutarate + L-Tyrosine <-> L-Glutamate + p-hydroxyphenylpyruvate  (cytosol)

2. Chorismate hydroxymutase (rxn01258), EC 5.4.4.2, 5.4.99.6
   Chorismate <-> Isochorismate  (cytosol)

3. 2-succinyl-5-enolpyruvyl-6-hydroxy-3-cyclohexene-1-carboxylate (rxn11702), EC 2.2.1.9
   2-Oxoglutarate + H+ + Isochorismate -> CO2 + 2-Succinyl-5-enolpyruvyl-6-hydroxy-3-cyclohexene-1-carboxylate  (cytosol)

4. 2-succinyl-6-hydroxy-2,4-cyclohexadiene-1-carboxylate synthase (rxn11703), EC 4.2.99.20
   2-Succinyl-5-enolpyruvyl-6-hydroxy-3-cyclohexene-1-carboxylate -> Pyruvate + SHCHC  (cytosol)

5. O-succinylbenzoate-CoA synthase (rxn02832), EC 4.2.1.-, 4.2.1.113
   SHCHC -> H2O + Succinylbenzoate  (cytosol)

6. O-Succinylbenzoate:CoA ligase (AMP-forming) (rxn02831), EC 6.2.1.26
   ATP + CoA + H+ + Succinylbenzoate -> PPi + AMP + Succinylbenzoyl-CoA  (cytosol)

7. rxn05024, EC 4.1.3.36
   H+ + Succinylbenzoyl-CoA -> H2O + 1,4-Dihydroxy-2-naphthoyl-CoA  (cytosol)

8. rxn04673, EC 2.5.1.-
   1-4-Dihydroxy-2-naphthoate + Phytyl diphosphate -> CO2 + PPi + H+ + Demethylphylloquinone  (cytosol)